pyrimidine ribonucleosides salvage II

Organism: Zostera marina
Source: ZmarinaCyc enzyme list, placed on PMN pathways by enzyme name (computationally predicted pathway/genome database)

Identifier: PWY-6556
Pathway class: Pyrimidine Nucleotide Salvage; Pyrimidine Ribonucleoside Degradation
Part of: superpathway of pyrimidine ribonucleosides salvage
Evidence in the reference record: experimental

Summary (from the reference record of this pathway):
In plants, the pyrimidine nucleoside cytidine is first deaminated by cytidine deaminase to uridine [PMID 10024464, 10469156]. Uridine, also a pyrimidine nucleoside, is hydrolyzed by uridine nucleosidase to free the pyrimidine base uracil by removal of the sugar ribose group [PMID 19293370]. Both uracil and uridine can be scavenged to pyrimidine nucleotide via a salvage pathway. Alternatively, uracil can be further degraded to beta-alanine by releasing NH3 and CO2 in a three step reductive pathway (uracil degradation II (reductive)). Beta-alanine is a precursor of pentothenate and coenzyme A. In contrast, in E. coli and mammals, uridine is converted by uridine phosphorylase to the free uracil base and a phosphorylated ribose (pyrimidine ribonucleosides degradation I).

Reactions in order:
1. H+ + H2O + cytidine => uridine + ammonium (EC 3.5.4.5; CYTIDEAM2-RXN)
   enzyme: cytidine deaminase, encoded by Zosma05g05970, Zosma01g03270
2. uridine + H2O => D-ribofuranose + uracil (EC 3.2.2.3; URIDINE-NUCLEOSIDASE-RXN)
   enzyme: uridine nucleosidase, encoded by Zosma03g17210, Zosma03g17240

Genes (4): Zosma05g05970, Zosma01g03270, Zosma03g17210, Zosma03g17240
